Organism: Neisseria iguanae. Proteins placed by automatic annotation (unreviewed entries).

Sub-pathway: 5-phospho-alpha-D-ribose 1-diphosphate from D-ribose 5-phosphate (route I)
Step 1 of 1: ribose-phosphate diphosphokinase (EC 2.7.6.1). Genes: prs (C7N83_12810, A0A2P7TX90)
  D-ribose 5-phosphate + ATP = 5-phospho-alpha-D-ribose 1-diphosphate + AMP + H(+) [RHEA:15609]

Pathway: 5-phospho-alpha-D-ribose 1-diphosphate biosynthesis (metabolic intermediate biosynthesis) in Neisseria iguanae.
